UMP biosynthesis via de novo pathway in Dictyobacter arantiisoli

Class: Pyrimidine metabolism. Proteins placed by automatic annotation (unreviewed entries).

Sub-pathway: (S)-dihydroorotate from bicarbonate
Step 1 of 3: carbamoyl-phosphate synthase (glutamine-hydrolyzing) (EC 6.3.5.5); glutaminase (EC 3.5.1.2). Genes: carA_1 (KDI_02380, A0A5A5T6U9), carA_2 (KDI_09660, A0A5A5T7L8)
  hydrogencarbonate + L-glutamine + 2 ATP + H2O = carbamoyl phosphate + L-glutamate + 2 ADP + phosphate + 2 H(+) [RHEA:18633]
  L-glutamine + H2O = L-glutamate + NH4(+) [RHEA:15889]
Step 2 of 3: aspartate carbamoyltransferase (EC 2.1.3.2). Genes: KDI_09650 (A0A5A5T7E2)
  carbamoyl phosphate + L-aspartate = N-carbamoyl-L-aspartate + phosphate + H(+) [RHEA:20013]

Sub-pathway: orotate from (S)-dihydroorotate (quinone route)
Step 1 of 1: dihydroorotate dehydrogenase (quinone) (EC 1.3.5.2). Genes: pyrD (KDI_24770, A0A5A5TD10)
  (S)-dihydroorotate + a quinone = orotate + a quinol [RHEA:30187]

Sub-pathway: UMP from orotate
Step 1 of 2: orotate phosphoribosyltransferase (EC 2.4.2.10). Genes: pyrE (KDI_09680, A0A5A5T910), pyrE (KDI_32940, A0A5A5TDV9)
  orotidine 5'-phosphate + diphosphate = orotate + 5-phospho-alpha-D-ribose 1-diphosphate [RHEA:10380]
Step 2 of 2: orotidine-5'-phosphate decarboxylase (EC 4.1.1.23). Genes: pyrF (KDI_09690, A0A5A5T810)
  orotidine 5'-phosphate + H(+) = UMP + CO2 [RHEA:11596]
